Purine nucleoside salvage in Anas platyrhynchos

Class: Purine metabolism. Proteins placed by automatic annotation (unreviewed entries).

Member: purine-nucleoside phosphorylase (EC 2.4.2.1). Genes: Anapl_11366 (R0JI95)
  inosine + phosphate = alpha-D-ribose 1-phosphate + hypoxanthine [RHEA:27646]
  guanosine + phosphate = alpha-D-ribose 1-phosphate + guanine [RHEA:13233]
  2'-deoxyinosine + phosphate = 2-deoxy-alpha-D-ribose 1-phosphate + hypoxanthine [RHEA:27750]
  2'-deoxyguanosine + phosphate = 2-deoxy-alpha-D-ribose 1-phosphate + guanine [RHEA:27738]
